Cell wall organisation > pectin > modification and degradation > pectin acetylation > pectin acetylesterase (PAE)
Lotus japonicus, MapMan bin assignment (MapMan store resource 543)

Identifier: 21.3.5.4.3
Parent bin: Cell wall organisation > pectin > modification and degradation > pectin acetylation

Genes assigned to this bin (11):
lotjagi1g1v0581500 lotjagi1g1v0752200 lotjagi2g1v0125500 lotjagi2g1v0346400 lotjagi4g1v0143000 lotjagi4g1v0143300 lotjagi4g1v0144000 lotjagi4g1v0317500 lotjagi5g1v0234600 lotjagi5g1v0236700 lotjagi5g1v0299700
